# Mismatch repair - Staphylococcus argenteus
KEGG pathway suh03430
Organism: Staphylococcus argenteus (Prokaryotes > Bacteria > Bacilli > Staphylococcus)
The steps and any description are KEGG's general ones. This genome's genes are matched to them by orthology.
Class: Genetic Information Processing > Replication and repair

DNA mismatch repair (MMR) is a highly conserved biological pathway that plays a key role in maintaining genomic stability. MMR corrects DNA mismatches generated during DNA replication, thereby preventing mutations from becoming permanent in dividing cells. MMR also suppresses homologous recombination and was recently shown to play a role in DNA damage signaling. Defects in MMR are associated with genome-wide instability, predisposition to certain types of cancer including HNPCC, resistance to certain chemotherapeutic agents, and abnormalities in meiosis and sterility in mammalian systems. The Escherichia coli MMR pathway has been extensively studied and is well characterized. In E. coli, the mismatch-activated MutS-MutL-ATP complex licenses MutH to incise the nearest unmethylated GATC sequence. UvrD and an exonuclease generate a gap. This gap is filled by pol III and DNA ligase. The GATC sites are then methylated by Dam. Several human MMR proteins have been identified based on their homology to E. coli MMR proteins. These include human homologs of MutS and MutL. Although E. coli MutS and MutL proteins are homodimers, human MutS and MutL homologs are heterodimers. The role of hemimethylated dGATC sites as a signal for strand discrimination is not conserved from E. coli to human. Human MMR is presumed to be nick-directed in vivo, and is thought to discriminate daughter and template strands using a strand-specific nick.

Genes:
- SAMSHR1132_11380: DNA mismatch repair protein MutS [K03555]
- SAMSHR1132_09900: MutS2 protein [K07456]
- SAMSHR1132_11390: DNA mismatch repair protein MutL [K03572]
- SAMSHR1132_17500: ATP-dependent DNA helicase [K03657; EC 5.6.2.4]
- SAMSHR1132_20390: UvrD/REP family helicase protein (fragment) [K03657; EC 5.6.2.4]
- SAMSHR1132_13640: Exodeoxyribonuclease 7 large subunit [K03601; EC 3.1.11.6]
- SAMSHR1132_13630: Exodeoxyribonuclease 7 small subunit [K03602; EC 3.1.11.6]
- SAMSHR1132_14720: putative single-stranded-DNA-specific exonuclease [K07462; EC 3.1.-.-]
- SAMSHR1132_03390: putative single strand DNA-binding protein [K03111]
- SAMSHR1132_18250: putative single strand DNA-binding protein [K03111]
- SAMSHR1132_19200: putative single strand DNA-binding protein [K03111]
- SAMSHR1132_15530: DNA polymerase III alpha subunit [K02337; EC 2.7.7.7]
- SAMSHR1132_11070: DNA polymerase III PolC-type [K03763; EC 2.7.7.7]
- SAMSHR1132_00020: DNA polymerase III, beta chain [K02338; EC 2.7.7.7]
- SAMSHR1132_04220: DNA polymerase III, tau subunit [K02343; EC 2.7.7.7]
- SAMSHR1132_14260: DNA polymerase III, delta subunit [K02340; EC 2.7.7.7]
- SAMSHR1132_04280: putative DNA polymerase III, delta' subunit [K02341; EC 2.7.7.7]
- SAMSHR1132_17390: putative exonuclease [K02342; EC 2.7.7.7]
- SAMSHR1132_17490: DNA ligase [K01972; EC 6.5.1.2]
